Vesicle trafficking > ER export trafficking > protein cargo receptor activities > P24 GPI-anchor protein cargo receptor complex > component p24-delta
Cenchrus purpureus, MapMan bin assignment (PLAZA 5.0)

Identifier: 22.1.2.1.2
Parent bin: Vesicle trafficking > ER export trafficking > protein cargo receptor activities > P24 GPI-anchor protein cargo receptor complex

Genes assigned to this bin (19):
- GWHGAORA016873
- GWHGAORA006225
- GWHGAORA006207
- GWHGAORA036639
- GWHGAORA027388
- GWHGAORA047826
- GWHGAORA053150
- GWHGAORA036657
- GWHGAORA049668
- GWHGAORA027699
- GWHGAORA007942
- GWHGAORA056127
- GWHGAORA001892
- GWHGAORA060932
- GWHGAORA016903
- GWHGAORA025411
- GWHGAORA060868
- GWHGAORA055818
- GWHGAORA056134
